Ligand: ADAM23
Organism: Gallus gallus

Receptors in cell-cell communication lists:
ITGA4: listed by ConnectomeDB2025; inferred from the human pair; PMID 28913673
ITGAV (Integrin alpha-V): listed by ConnectomeDB2025; inferred from the human pair; PMID 10749942, 19549921
ITGB3: listed by ConnectomeDB2025; inferred from the human pair; PMID 10749942, 19549921